Pathway: Cysteine and methionine metabolism - Mesoplasma syrphidae
KEGG pathway msyr00270
Organism: Mesoplasma syrphidae (Prokaryotes > Bacteria > Mycoplasmatota > Mesoplasma)
Genes are placed on KEGG's reference pathway by orthology. The organism may not use every step.
Only part of this genome's gene assignments is listed here.
Class: Metabolism > Amino acid metabolism

## Methionine degradation (module M00035, partly present)
1) L-Methionine => S-Adenosyl-L-methionine. Orthophosphate + Diphosphate + S-Adenosyl-L-methionine <=> ATP + L-Methionine + H2O (R00177, EC 2.5.1.6). Catalysed by S-adenosylmethionine synthetase: CXP39_01185.
2) S-Adenosyl-L-methionine => S-Adenosyl-L-homocysteine. S-Adenosyl-L-methionine + DNA cytosine <=> S-Adenosyl-L-homocysteine + 5-Methylcytosine in DNA (R04858, EC 2.1.1.37). Catalysed by DNA (cytosine-5)-methyltransferase 1: CXP39_01900.
3) S-Adenosyl-L-homocysteine => L-Homocysteine. Reaction R00192.
4) L-Serine + L-Homocysteine => L-Cystathionine. Reaction R01290.

## Further reactions
* 5'-Methylthioadenosine => 5-Methylthio-D-ribose. 5'-Methylthioadenosine + H2O <=> Adenine + 5-Methylthio-D-ribose (R01401, EC 3.2.2.9). Catalysed by adenosylhomocysteine nucleosidase: mtnN (CXP39_01795).
* S-Adenosyl-L-homocysteine => S-Ribosyl-L-homocysteine. S-Adenosyl-L-homocysteine + H2O <=> S-Ribosyl-L-homocysteine + Adenine (R00194, EC 3.2.2.9). Catalysed by adenosylhomocysteine nucleosidase: mtnN.
* Mercaptopyruvate => 3-Mercaptolactate. 3-Mercaptolactate + NAD+ <=> Mercaptopyruvate + NADH + H+ (R03104, EC 1.1.1.27). Catalysed by L-lactate dehydrogenase: CXP39_02005.
